Pathway: Lysine biosynthesis - Malassezia vespertilionis
KEGG pathway mves00300
Organism: Malassezia vespertilionis (Eukaryotes > Fungi > Basidiomycetes > Malasseziomycetes)
Derived from the reference map by orthology, which does not show that the pathway is active here.
Only part of this genome's gene assignments is listed here.
Class: Metabolism > Amino acid metabolism

[Reactions]
  2-Oxoglutarate + Acetyl-CoA => (R)-2-Hydroxybutane-1,2,4-tricarboxylate. Acetyl-CoA + H2O + 2-Oxoglutarate <=> (R)-2-Hydroxybutane-1,2,4-tricarboxylate + CoA (R00271, EC 2.3.3.14). Catalysed by homocitrate synthase: LYS4_2 (80901056).
  L-2-Aminoadipate => L-2-Aminoadipate adenylate. L-2-Aminoadipate + ATP <=> L-2-Aminoadipate adenylate + Diphosphate (R03098, EC 1.2.1.95). Catalysed by L-2-aminoadipate reductase: LYS2 (80900695).
  L-2-Aminoadipate adenylate => alpha-Aminoadipoyl-S-acyl enzyme. L-2-Aminoadipate adenylate + Holo-Lys2 <=> alpha-Aminoadipoyl-S-acyl enzyme + AMP (R04863, EC 1.2.1.95). Catalysed by L-2-aminoadipate reductase: LYS2.
  alpha-Aminoadipoyl-S-acyl enzyme => L-2-Aminoadipate 6-semialdehyde. alpha-Aminoadipoyl-S-acyl enzyme + NADPH + H+ <=> L-2-Aminoadipate 6-semialdehyde + Holo-Lys2 + NADP+ (R04390, EC 1.2.1.95). Catalysed by L-2-aminoadipate reductase: LYS2.
  N6-(L-1,3-Dicarboxypropyl)-L-lysine <=> L-Lysine. N6-(L-1,3-Dicarboxypropyl)-L-lysine + NAD+ + H2O <=> L-Lysine + 2-Oxoglutarate + NADH + H+ (R00715, EC 1.5.1.7). Catalysed by saccharopine dehydrogenase (NAD+, L-lysine forming): LYS1 (80903335).
  L-Aspartate => 4-Phospho-L-aspartate. ATP + L-Aspartate <=> ADP + 4-Phospho-L-aspartate (R00480, EC 2.7.2.4). Catalysed by aspartate kinase: HOM3 (80900715).
  4-Phospho-L-aspartate => L-Aspartate 4-semialdehyde. L-Aspartate 4-semialdehyde + Orthophosphate + NADP+ <=> 4-Phospho-L-aspartate + NADPH + H+ (R02291, EC 1.2.1.11). Catalysed by aspartate-semialdehyde dehydrogenase: HOM2 (80901390).
